A KEGG organism pathway
Organism: Acyrthosiphon pisum (pea aphid) (Eukaryotes > Animals > Insects > other Insecta)
Derived from the reference map by orthology, which does not show that the pathway is active here.

## Reactions
- Phenylpyruvate <=> L-Phenylalanine. L-Phenylalanine + 2-Oxoglutarate <=> Phenylpyruvate + L-Glutamate (R00694, EC 2.6.1.1). Catalysed by aspartate aminotransferase, cytoplasmic: 100161812, 100163139, Got1 (100165255); aspartate aminotransferase, mitochondrial: Got2 (100144899).
- 3-(4-Hydroxyphenyl)pyruvate <=> L-Tyrosine. L-Tyrosine + 2-Oxoglutarate <=> 3-(4-Hydroxyphenyl)pyruvate + L-Glutamate (R00734, EC 2.6.1.1). Catalysed by aspartate aminotransferase, cytoplasmic: 100161812, 100163139, Got1; aspartate aminotransferase, mitochondrial: Got2.
- L-Phenylalanine => L-Tyrosine. Tetrahydrobiopterin + L-Phenylalanine + Oxygen <=> Dihydrobiopterin + L-Tyrosine + H2O (R01795, EC 1.14.16.1). Catalysed by phenylalanine-4-hydroxylase: Hn (100166971).

This pathway is Phenylalanine, tyrosine and tryptophan biosynthesis - Acyrthosiphon pisum (pea aphid).
KEGG pathway api00400
Class: Metabolism > Amino acid metabolism
